Cell division > cell cycle organisation > cell cycle control > MuvB/DREAM regulatory complexes > E2F-DP dimer > component DPa/b
Spirodela polyrhiza, MapMan bin assignment (MapMan store resource 545)

Identifier: 13.2.1.9.4.2
Parent bin: Cell division > cell cycle organisation > cell cycle control > MuvB/DREAM regulatory complexes > E2F-DP dimer

Genes assigned to this bin (1):
- spipo11g0055400
